Oxidative phosphorylation - Ctenocephalides felis (cat flea)
KEGG pathway cfel00190
Organism: Ctenocephalides felis (cat flea) (Eukaryotes > Animals > Insects > other Insecta)
Derived from the reference map by orthology, which does not show that the pathway is active here.
Class: Metabolism > Energy metabolism

## Reactions
Succinate + Quinone => Fumarate + Hydroquinone. Quinone + Succinate <=> Hydroquinone + Fumarate (R02164, EC 1.3.5.1). Catalysed by succinate dehydrogenase (ubiquinone) flavoprotein subunit: 113367204, SdhA (113378042); succinate dehydrogenase (ubiquinone) iron-sulfur subunit: 113364145, 113364259, 113379669, 113381791, 113381853; succinate dehydrogenase (ubiquinone) cytochrome b560 subunit: 113363186, 113370534; succinate dehydrogenase (ubiquinone) membrane anchor subunit: 113385313, 113387029.
Ubiquinone + NADH + H+ => Ubiquinol + NAD+. Ubiquinone + NADH + H+ + 4 H+ <=> Ubiquinol + NAD+ + 4 H+ (R11945, EC 7.1.1.2). Catalysed by NADH-ubiquinone oxidoreductase chain 4: 113365378; NADH-ubiquinone oxidoreductase chain 5: 113381106; NADH dehydrogenase (ubiquinone) Fe-S protein 1: ND-75 (113375294); NADH dehydrogenase (ubiquinone) Fe-S protein 2: 113369863, 113370125, 113371036; NADH dehydrogenase (ubiquinone) Fe-S protein 3: ND-30 (113366525); NADH dehydrogenase (ubiquinone) Fe-S protein 7: 113364113, 113372762, 113385462; NADH dehydrogenase (ubiquinone) Fe-S protein 8: ND-23 (113377247); NADH dehydrogenase (ubiquinone) flavoprotein 1: 113372137; NADH dehydrogenase (ubiquinone) flavoprotein 2: 113372302, 113372399.
Ubiquinone + Succinate <=> Ubiquinol + Fumarate (R13223, EC 1.3.5.1). Catalysed by succinate dehydrogenase (ubiquinone) flavoprotein subunit: 113367204, SdhA; succinate dehydrogenase (ubiquinone) iron-sulfur subunit: 113364145, 113364259, 113379669, 113381791, 113381853.

## Other genes on the map
113363233: NADH dehydrogenase [ubiquinone] iron-sulfur protein 4, mitochondrial-like [K03937]
113364201: NADH dehydrogenase [ubiquinone] iron-sulfur protein 4, mitochondrial-like [K03937]
113363640: NADH dehydrogenase [ubiquinone] iron-sulfur protein 5-like [K03938]
113372976: NADH dehydrogenase [ubiquinone] iron-sulfur protein 5-like [K03938]
ND-13A (113373007): NADH dehydrogenase [ubiquinone] iron-sulfur protein 6, mitochondrial [K03939]
ND-MWFE (113378282): NADH dehydrogenase [ubiquinone] 1 alpha subcomplex subunit 1 [K03945]
ND-B8 (113387930): NADH dehydrogenase [ubiquinone] 1 alpha subcomplex subunit 2 [K03946]
113378055: cytochrome c oxidase subunit NDUFA4-like [K03948]
113378089: cytochrome c oxidase subunit NDUFA4-like [K03948]
113365722: NADH dehydrogenase [ubiquinone] 1 alpha subcomplex subunit 5-like [K03949]
113365724: NADH dehydrogenase [ubiquinone] 1 alpha subcomplex subunit 5-like [K03949]
113385323: NADH dehydrogenase [ubiquinone] 1 alpha subcomplex subunit 6-like [K03950]
113386990: NADH dehydrogenase [ubiquinone] 1 alpha subcomplex subunit 6-like [K03950]
113378198: NADH dehydrogenase [ubiquinone] 1 alpha subcomplex subunit 7-like [K03951]
ND-19 (113385231): NADH dehydrogenase [ubiquinone] 1 alpha subcomplex subunit 8 [K03952]
113364036: NADH dehydrogenase [ubiquinone] 1 alpha subcomplex subunit 9, mitochondrial-like [K03953]
113366700: NADH dehydrogenase [ubiquinone] 1 alpha subcomplex subunit 10, mitochondrial-like [K03954]
113367423: NADH dehydrogenase [ubiquinone] 1 alpha subcomplex subunit 10, mitochondrial-like [K03954]
113389353: acyl carrier protein, mitochondrial-like isoform X1 [K03955]
113389354: acyl carrier protein, mitochondrial-like isoform X1 [K03955]
ND-B14.7 (113363641): uncharacterized protein LOC113363641 [K03956]
113372539: probable NADH dehydrogenase [ubiquinone] 1 alpha subcomplex subunit 12 [K11352]
113372566: probable NADH dehydrogenase [ubiquinone] 1 alpha subcomplex subunit 12 [K11352]
ND-B17.2 (113377556): NADH dehydrogenase [ubiquinone] 1 alpha subcomplex subunit 12 [K11352]
ND-B16.6 (113370352): NADH dehydrogenase [ubiquinone] 1 alpha subcomplex subunit 13 [K11353]
113377983: uncharacterized protein LOC113377983 [K03957]
113389362: NADH dehydrogenase [ubiquinone] 1 beta subcomplex subunit 2, mitochondrial-like [K03958]
113384509: NADH dehydrogenase [ubiquinone] 1 beta subcomplex subunit 3-like [K03959]
113385305: NADH dehydrogenase [ubiquinone] 1 beta subcomplex subunit 3-like [K03959]
113385374: NADH dehydrogenase [ubiquinone] 1 beta subcomplex subunit 3-like [K03959]
113384504: uncharacterized protein LOC113384504 [K03960]
113385052: uncharacterized protein LOC113385052 [K03960]
113377650: NADH dehydrogenase [ubiquinone] 1 beta subcomplex subunit 5, mitochondrial-like [K03961]
113377827: NADH dehydrogenase [ubiquinone] 1 beta subcomplex subunit 5, mitochondrial-like [K03961]
ND-B17 (113367789): uncharacterized protein LOC113367789 [K03962]
ND-B18 (113378020): NADH dehydrogenase [ubiquinone] 1 beta subcomplex subunit 7 [K03963]
113388019: NADH dehydrogenase [ubiquinone] 1 beta subcomplex subunit 8, mitochondrial-like [K03964]
113388020: NADH dehydrogenase [ubiquinone] 1 beta subcomplex subunit 8, mitochondrial-like [K03964]
ND-B22 (113389198): NADH dehydrogenase [ubiquinone] 1 beta subcomplex subunit 9 [K03965]
113389249: NADH dehydrogenase [ubiquinone] 1 beta subcomplex subunit 9-like [K03965]
ND-PDSW (113372344): NADH dehydrogenase [ubiquinone] 1 beta subcomplex subunit 10 [K03966]
NP15.6 (113377870): NADH dehydrogenase [ubiquinone] 1 beta subcomplex subunit 11, mitochondrial [K11351]
113368124: NADH dehydrogenase [ubiquinone] 1 subunit C2-like [K03968]
113368131: NADH dehydrogenase [ubiquinone] 1 subunit C2-like [K03968]
113364324: cytochrome b-c1 complex subunit Rieske, mitochondrial-like [K00411; EC 7.1.1.8]
113371346: cytochrome b-c1 complex subunit Rieske, mitochondrial-like [K00411; EC 7.1.1.8]
113373970: cytochrome b-c1 complex subunit Rieske, mitochondrial-like isoform X1 [K00411; EC 7.1.1.8]
113385743: cytochrome b-c1 complex subunit Rieske, mitochondrial-like [K00411; EC 7.1.1.8]
113385745: cytochrome b-c1 complex subunit Rieske, mitochondrial-like [K00411; EC 7.1.1.8]
Cyt-c1 (113365988): cytochrome c1, heme protein, mitochondrial [K00413]
UQCR-C2 (113365887): cytochrome b-c1 complex subunit 2, mitochondrial [K00415]
113377720: cytochrome b-c1 complex subunit 6, mitochondrial-like [K00416]
113372607: cytochrome b-c1 complex subunit 7-like [K00417]
113369757: cytochrome b-c1 complex subunit 8-like [K00418]
113370612: cytochrome b-c1 complex subunit 8-like [K00418]
ox (113378533): cytochrome b-c1 complex subunit 9 [K00419]
113366749: cytochrome b-c1 complex subunit 10-like [K00420]
Cox10 (113363596): protoheme IX farnesyltransferase, mitochondrial isoform X1 [K02257; EC 2.5.1.141]
113382691: cytochrome c oxidase subunit 4 isoform 1, mitochondrial-like [K02263]
113386213: cytochrome c oxidase subunit 4 isoform 2, mitochondrial-like [K02263]
113386214: cytochrome c oxidase subunit 4 isoform 1, mitochondrial-like [K02263]
113386215: cytochrome c oxidase subunit 4 isoform 2, mitochondrial-like [K02263]
COX5A (113366235): cytochrome c oxidase subunit 5A, mitochondrial [K02264]
113382908: cytochrome c oxidase subunit 5B, mitochondrial-like [K02265]
113382970: cytochrome c oxidase subunit 5B, mitochondrial-like [K02265]
113383195: cytochrome c oxidase subunit 5B, mitochondrial-like [K02265]
113366585: cytochrome c oxidase subunit 6A2, mitochondrial-like [K02266]
113366703: cytochrome c oxidase subunit 6A2, mitochondrial-like [K02266]
113363338: cytochrome c oxidase subunit 6B2-like [K02267]
113363716: LOW QUALITY PROTEIN: cytochrome c oxidase subunit 6B2-like [K02267]
113373523: cytochrome c oxidase subunit 6B2-like [K02267]
113363718: cytochrome c oxidase subunit 6C-1-like [K02268]
113384644: cytochrome c oxidase subunit 6C-1-like [K02268]
113385047: cytochrome c oxidase subunit 7A, mitochondrial-like [K02270]
113378052: cytochrome c oxidase subunit 7C, mitochondrial-like [K02272]
113366436: uncharacterized protein LOC113366436 [K02273]
113368178: uncharacterized protein LOC113368178 [K02273]
Cox11 (113384581): cytochrome c oxidase assembly protein COX11, mitochondrial [K02258]
113376884: cytochrome c oxidase assembly protein COX15 homolog [K02259; EC 1.17.99.9]
113367949: cytochrome c oxidase copper chaperone-like [K02260]
113368014: LOW QUALITY PROTEIN: cytochrome c oxidase copper chaperone-like [K02260]
113374559: cytochrome c [K08738]
113375133: cytochrome c-like [K08738]
113365949: LOW QUALITY PROTEIN: ATP synthase subunit alpha, mitochondrial-like [K02132]
113365966: LOW QUALITY PROTEIN: ATP synthase subunit alpha, mitochondrial-like [K02132]
113365770: ATP synthase subunit beta, mitochondrial [K02133; EC 7.1.2.2]
113373531: ATP synthase subunit beta, mitochondrial-like [K02133; EC 7.1.2.2]
113372640: ATP synthase subunit gamma, mitochondrial-like [K02136]
113372983: ATP synthase subunit gamma, mitochondrial-like [K02136]
113381284: ATP synthase subunit gamma, mitochondrial-like [K02136]
113381304: ATP synthase subunit gamma, mitochondrial-like [K02136]
113363383: ATP synthase subunit delta, mitochondrial-like [K02134]
113376202: ATP synthase subunit delta, mitochondrial-like [K02134]
113378666: protein stunted-like isoform X1 [K02135]
113365712: ATP synthase subunit O, mitochondrial-like [K02137]
113366297: ATP synthase subunit O, mitochondrial-like [K02137]
113367713: ATP synthase subunit O, mitochondrial-like [K02137]
113382838: ATP synthase subunit b, mitochondrial-like isoform X1 [K02127]
113383766: ATP synthase subunit b, mitochondrial-like isoform X1 [K02127]
113367153: ATP synthase lipid-binding protein, mitochondrial-like [K02128]
113367170: LOW QUALITY PROTEIN: ATP synthase lipid-binding protein, mitochondrial-like [K02128]
113373628: ATP synthase lipid-binding protein, mitochondrial-like [K02128]
ATPsynD (113368453): ATP synthase subunit d, mitochondrial [K02138]
113370398: ATP synthase subunit e, mitochondrial-like [K02129]
113371699: ATP synthase subunit e, mitochondrial-like [K02129]
113385167: putative ATP synthase subunit f, mitochondrial [K02130]
ATPsynG (113368244): ATP synthase subunit g, mitochondrial [K02140]
113385283: ATP synthase-coupling factor 6, mitochondrial-like [K02131]
113382800: LOW QUALITY PROTEIN: V-type proton ATPase catalytic subunit A-like [K02145; EC 7.1.2.2]
113382801: LOW QUALITY PROTEIN: V-type proton ATPase catalytic subunit A-like [K02145; EC 7.1.2.2]
113382802: V-type proton ATPase catalytic subunit A-like [K02145; EC 7.1.2.2]
113384634: V-type proton ATPase catalytic subunit A [K02145; EC 7.1.2.2]
113364074: V-type proton ATPase subunit B-like [K02147]
113387944: V-type proton ATPase subunit B [K02147]
Vha44 (113363342): V-type proton ATPase subunit C [K02148]
113374185: V-type proton ATPase subunit D 1 [K02149]
113374205: V-type proton ATPase subunit D 1 [K02149]
Vha26 (113366540): V-type proton ATPase subunit E [K02150]
113375470: V-type proton ATPase subunit F 1-like [K02151]
113375476: V-type proton ATPase subunit F 1-like [K02151]
113382961: V-type proton ATPase subunit F 1 [K02151]
113369793: V-type proton ATPase subunit G-like [K02152]
113370080: V-type proton ATPase subunit G-like [K02152]
VhaSFD (113378866): V-type proton ATPase subunit H isoform X1 [K02144]
113370019: V-type proton ATPase 116 kDa subunit a-like [K02154]
Vha100-1 (113371598): V-type proton ATPase 116 kDa subunit a isoform X1 [K02154]
113371600: LOW QUALITY PROTEIN: V-type proton ATPase 116 kDa subunit a-like [K02154]
113382792: V-type proton ATPase 116 kDa subunit a-like [K02154]
113383323: V-type proton ATPase 116 kDa subunit a-like isoform X1 [K02154]
113383325: V-type proton ATPase 116 kDa subunit a-like [K02154]
Vha16-1 (113369766): V-type proton ATPase 16 kDa proteolipid subunit [K02155]
113376892: V-type proton ATPase 21 kDa proteolipid subunit-like [K03661]
VhaAC39-1 (113383761): V-type proton ATPase subunit d [K02146]
113388031: V-type proton ATPase subunit e 2-like [K02153]
113372412: inorganic pyrophosphatase-like isoform X1 [K11726; EC 3.6.1.1]
113372575: inorganic pyrophosphatase-like [K11726; EC 3.6.1.1]
113374773: inorganic pyrophosphatase-like [K11726; EC 3.6.1.1]

## Modules complete in this genome
NADH dehydrogenase (ubiquinone) Fe-S protein/flavoprotein complex, mitochondria (M00143)
Succinate dehydrogenase (ubiquinone) (M00148)
